A KEGG organism pathway
Organism: Arthrobacter oryzae (Prokaryotes > Bacteria > Actinomycetota > Arthrobacter)
Projected from a reference pathway through KEGG orthologs, so not all of it need apply to this organism.

Reaction sequence 1 (genes listed for only part of it)
Step 1: Phenylacetic acid => Phenylacetyl-CoA. ATP + Phenylacetic acid + CoA <=> AMP + Diphosphate + Phenylacetyl-CoA (R02539, EC 6.2.1.30). Catalysed by phenylacetate-CoA ligase: paaK (Q8Z05_03185).
Step 2: Phenylacetyl-CoA => 2-(1,2-Epoxy-1,2-dihydrophenyl)acetyl-CoA. Phenylacetyl-CoA + Oxygen + NADPH + H+ <=> 2-(1,2-Epoxy-1,2-dihydrophenyl)acetyl-CoA + H2O + NADP+ (R09838, EC 1.14.13.149). Catalysed by ring-1,2-phenylacetyl-CoA epoxidase subunit PaaA: paaA (Q8Z05_03035); ring-1,2-phenylacetyl-CoA epoxidase subunit PaaB: paaB (Q8Z05_03030); ring-1,2-phenylacetyl-CoA epoxidase subunit PaaC: paaC (Q8Z05_03025); ring-1,2-phenylacetyl-CoA epoxidase subunit PaaD: paaD (Q8Z05_03020); ring-1,2-phenylacetyl-CoA epoxidase subunit PaaE: paaE (Q8Z05_03015).
Step 3: 2-(1,2-Epoxy-1,2-dihydrophenyl)acetyl-CoA => 2-Oxepin-2(3H)-ylideneacetyl-CoA. Reaction R09837. No gene is listed for this step.
Step 4: 2-Oxepin-2(3H)-ylideneacetyl-CoA => 3-Oxo-5,6-dehydrosuberyl-CoA semialdehyde. 2-Oxepin-2(3H)-ylideneacetyl-CoA + H2O <=> 3-Oxo-5,6-dehydrosuberyl-CoA semialdehyde (R09836, EC 3.3.2.12). Catalysed by oxepin-CoA hydrolase / 3-oxo-5,6-dehydrosuberyl-CoA semialdehyde dehydrogenase: paaZ (Q8Z05_03235).
Step 5: 3-Oxo-5,6-dehydrosuberyl-CoA semialdehyde => 3-Oxo-5,6-dehydrosuberyl-CoA. 3-Oxo-5,6-dehydrosuberyl-CoA semialdehyde + NADP+ + H2O <=> 3-Oxo-5,6-dehydrosuberyl-CoA + NADPH + H+ (R09820, EC 1.2.1.91). Catalysed by oxepin-CoA hydrolase / 3-oxo-5,6-dehydrosuberyl-CoA semialdehyde dehydrogenase: paaZ.
Step 6: 3-Oxo-5,6-dehydrosuberyl-CoA => 5-Carboxy-2-pentenoyl-CoA. Reaction R09839. No gene is listed for this step.
Step 7: 5-Carboxy-2-pentenoyl-CoA => (3S)-3-Hydroxyadipyl-CoA. 5-Carboxy-2-pentenoyl-CoA + H2O <=> (3S)-3-Hydroxyadipyl-CoA (R06942, EC 4.2.1.17). Catalysed by enoyl-CoA hydratase: Q8Z05_10215.
Step 8: (3S)-3-Hydroxyadipyl-CoA => 3-Oxoadipyl-CoA. (3S)-3-Hydroxyadipyl-CoA + NAD+ <=> 3-Oxoadipyl-CoA + NADH + H+ (R06941, EC 1.1.1.157). Catalysed by 3-hydroxybutyryl-CoA dehydrogenase: Q8Z05_03295, Q8Z05_12405, Q8Z05_16895.
Step 9: 3-Oxoadipyl-CoA => Succinyl-CoA. Reaction R00829. No gene is listed for this step.

Further reactions
* trans-Cinnamate => cis-3-(3-Carboxyethenyl)-3,5-cyclohexadiene-1,2-diol. trans-Cinnamate + Oxygen + NADH + H+ <=> cis-3-(3-Carboxyethenyl)-3,5-cyclohexadiene-1,2-diol + NAD+ (R06783, EC 1.14.12.19). Catalysed by 3-phenylpropionate/trans-cinnamate dioxygenase ferredoxin reductase component: Q8Z05_00485, Q8Z05_14085, Q8Z05_17805; 3-phenylpropionate/trans-cinnamate dioxygenase ferredoxin component: Q8Z05_18485.
* Phenylpropanoate => cis-3-(Carboxy-ethyl)-3,5-cyclo-hexadiene-1,2-diol. Phenylpropanoate + Oxygen + NADH + H+ <=> cis-3-(Carboxy-ethyl)-3,5-cyclo-hexadiene-1,2-diol + NAD+ (R06782, EC 1.14.12.19). Catalysed by 3-phenylpropionate/trans-cinnamate dioxygenase ferredoxin reductase component: Q8Z05_00485, Q8Z05_14085, Q8Z05_17805; 3-phenylpropionate/trans-cinnamate dioxygenase ferredoxin component: Q8Z05_18485.
* Phenylacetyl-CoA => Phenylacetic acid. Phenylacetyl-CoA + H2O <=> Phenylacetic acid + CoA (R09840, EC 3.1.2.-). Catalysed by acyl-CoA thioesterase: Q8Z05_03180.
* Phenylpyruvate <=> L-Phenylalanine. L-Phenylalanine + 2-Oxoglutarate <=> Phenylpyruvate + L-Glutamate (R00694, EC 2.6.1.1, 2.6.1.9). Catalysed by aspartate aminotransferase: Q8Z05_01865, Q8Z05_14895; histidinol-phosphate aminotransferase: hisC (Q8Z05_12910), Q8Z05_15115, Q8Z05_07280; aspartate aminotransferase: Q8Z05_02635.
* 2-Phenylacetamide => Phenylacetic acid. 2-Phenylacetamide + H2O <=> Phenylacetic acid + Ammonia (R02540, EC 3.5.1.4). Catalysed by amidase: Q8Z05_12495, Q8Z05_08735.
* L-Phenylalanine => 2-Phenylacetamide. L-Phenylalanine + Oxygen <=> 2-Phenylacetamide + CO2 (R00698, EC 1.11.1.21). Catalysed by catalase-peroxidase: katG (Q8Z05_05185).
* Phenethylamine <=> Phenylacetaldehyde. Phenethylamine + Oxygen + H2O <=> Phenylacetaldehyde + Ammonia + Hydrogen peroxide (R02613, EC 1.4.3.21). Catalysed by primary-amine oxidase: Q8Z05_04475.
* Phenylethyl alcohol <=> Phenylacetaldehyde. Phenylethyl alcohol + NAD+ <=> Phenylacetaldehyde + NADH + H+ (R02611, EC 1.1.1.90). Catalysed by aryl-alcohol dehydrogenase: Q8Z05_16775, Q8Z05_16790.

This pathway is Phenylalanine metabolism - Arthrobacter oryzae.
KEGG pathway aod00360
Class: Metabolism > Amino acid metabolism
